L-tryptophan biosynthesis in Rhodotorula diobovata

Class: Amino-acid biosynthesis. Proteins placed by automatic annotation (unreviewed entries).

Sub-pathway: L-tryptophan from chorismate
Step 4 of 5: indole-3-glycerol-phosphate synthase (EC 4.1.1.48); phosphoribosylanthranilate isomerase (EC 5.3.1.24); anthranilate synthase (EC 4.1.3.27). Genes: DMC30DRAFT_220666 (A0A5C5FXK6)
  1-(2-carboxyphenylamino)-1-deoxy-D-ribulose 5-phosphate + H(+) = (1S,2R)-1-C-(indol-3-yl)glycerol 3-phosphate + CO2 + H2O [RHEA:23476]
  N-(5-phospho-beta-D-ribosyl)anthranilate = 1-(2-carboxyphenylamino)-1-deoxy-D-ribulose 5-phosphate [RHEA:21540]
  chorismate + L-glutamine = anthranilate + pyruvate + L-glutamate + H(+) [RHEA:21732]
Step 5 of 5: tryptophan synthase (EC 4.2.1.20). Genes: DMC30DRAFT_396832 (A0A5C5FWV1)
  (1S,2R)-1-C-(indol-3-yl)glycerol 3-phosphate + L-serine = D-glyceraldehyde 3-phosphate + L-tryptophan + H2O [RHEA:10532]

Not placed at a step:
Other members. Genes: DMC30DRAFT_411611 (A0A5C5FVG8)
